Pectin degradation in Metabacillus litoralis

Class: Glycan metabolism. Proteins placed by automatic annotation (unreviewed entries).

Sub-pathway: 2-dehydro-3-deoxy-D-gluconate from pectin
Step 1 of 5: pectinesterase (EC 3.1.1.11). Genes: A6K24_13045 (A0A179SME7)
  [(1->4)-alpha-D-galacturonosyl methyl ester](n) + n H2O = [(1->4)-alpha-D-galacturonosyl](n) + n methanol + n H(+) [RHEA:22380]
Step 4 of 5: 5-dehydro-4-deoxy-D-glucuronate isomerase (EC 5.3.1.17). Genes: kduI (A6K24_02005, A0A179TAV5), kduI (FS935_11810, A0A5C6VYF4)
  5-dehydro-4-deoxy-D-glucuronate = 3-deoxy-D-glycero-2,5-hexodiulosonate [RHEA:23896]
